A KEGG organism pathway
Organism: Helicovermis profundi (Prokaryotes > Bacteria > Clostridia > Helicovermis)
Projected from a reference pathway through KEGG orthologs, so not all of it need apply to this organism.

Reaction sequence 1:
1) GDP-mannose => GDP-4-dehydro-6-deoxy-D-mannose. GDP-mannose <=> GDP-4-dehydro-6-deoxy-D-mannose + H2O (R00888, EC 4.2.1.47). Catalysed by GDPmannose 4,6-dehydratase: gmd (HLPR_26910).
2) GDP-4-dehydro-6-deoxy-D-mannose => GDP-L-fucose. GDP-L-fucose + NADP+ <=> GDP-4-dehydro-6-deoxy-D-mannose + NADPH + H+ (R05692, EC 1.1.1.271). Catalysed by GDP-L-fucose synthase: HLPR_26890.

Reaction sequence 2 (genes listed for only part of it):
1) D-Fructose 6-phosphate <=> D-Mannose 6-phosphate. D-Mannose 6-phosphate <=> D-Fructose 6-phosphate (R00772, EC 5.3.1.8). Catalysed by mannose-1-phosphate guanylyltransferase / mannose-6-phosphate isomerase: HLPR_26880.
2) D-Mannose 6-phosphate <=> D-Mannose 1-phosphate. Reaction R01818. No gene is listed for this step.
3) D-Mannose 1-phosphate => GDP-mannose. GTP + D-Mannose 1-phosphate <=> Diphosphate + GDP-mannose (R00885, EC 2.7.7.13). Catalysed by mannose-1-phosphate guanylyltransferase / mannose-6-phosphate isomerase: HLPR_26880.

Further reactions:
  D-Fructose => D-Fructose 6-phosphate. ATP + D-Fructose <=> ADP + D-Fructose 6-phosphate (R00760, EC 2.7.1.4). Catalysed by fructokinase: HLPR_07050.
  D-Fructose 6-phosphate => D-Fructose 1,6-bisphosphate. ATP + D-Fructose 6-phosphate <=> ADP + D-Fructose 1,6-bisphosphate (R00756, EC 2.7.1.11). Catalysed by 6-phosphofructokinase 1: pfkA (HLPR_20750); ATP-dependent phosphofructokinase / diphosphate-dependent phosphofructokinase: HLPR_05430.
  D-Fructose 1,6-bisphosphate => D-Fructose 6-phosphate. D-Fructose 1,6-bisphosphate + H2O <=> D-Fructose 6-phosphate + Orthophosphate (R00762, EC 3.1.3.11). Catalysed by fructose-1,6-bisphosphatase III: HLPR_27250.
  D-Fructose 6-phosphate <=> D-Fructose 1,6-bisphosphate. Diphosphate + D-Fructose 6-phosphate <=> Orthophosphate + D-Fructose 1,6-bisphosphate (R00764, EC 2.7.1.90). Catalysed by ATP-dependent phosphofructokinase / diphosphate-dependent phosphofructokinase: HLPR_05430.
  D-Fructose 1,6-bisphosphate <=> D-Glyceraldehyde 3-phosphate. D-Fructose 1,6-bisphosphate <=> Glycerone phosphate + D-Glyceraldehyde 3-phosphate (R01068, EC 4.1.2.13). Catalysed by fructose-bisphosphate aldolase, class II: fba (HLPR_21650).
  D-Glyceraldehyde 3-phosphate <=> Glycerone phosphate (R01015, EC 5.3.1.1). Catalysed by triosephosphate isomerase (TIM): tpiA (HLPR_10790).
  D-Fructose 1-phosphate <=> Glycerone phosphate + D-Glyceraldehyde (R02568, EC 4.1.2.13). Catalysed by fructose-bisphosphate aldolase, class II: fba.
  D-Allose 6-phosphate <=> D-Allulose 6-phosphate (R09030, EC 5.3.1.6). Catalysed by ribose 5-phosphate isomerase B: rpiB (HLPR_25810).

This pathway is Fructose and mannose metabolism - Helicovermis profundi.
KEGG pathway hprf00051
Class: Metabolism > Carbohydrate metabolism

Modules complete in this genome:
  GDP-L-Fuc biosynthesis, GDP-Man => GDP-L-Fuc (M01016)
